EMBL GEMs Leptospirillum ferriphilum ML 04: Amino acids and related molecules
Organism: Leptospirillum ferriphilum ML 04
11 reactions and 8 genes.
The model file names no subsystems; reactions are grouped by the subsystem or pathway that their identifiers have in BiGG, VMH, KEGG or MetaCyc, so a group may be only a fragment of its pathway.

1. Acetylornithine deacetylase, EC 3.5.1.14, 3.5.1.16
   N2-Acetyl-L-ornithine + H2O -> Acetate + L Ornithine  (cytosol)

2. Ornithine carbamoyltransferase, EC 2.1.3.3
   Carbamoyl phosphate + L Ornithine <-> L-Citrulline + H+ + Phosphate  (cytosol)
   Genes: WP_014962013.1

3. Dihydroxy acid dehydratase  2 3 dihydroxy 3 methylpentanoate
   (R)-2,3-Dihydroxy-3-methylpentanoate -> H2O + R 2 Oxo 3 methylpentanoate  (cytosol)
   Genes: WP_014961520.1

4. Isoleucine dehydrogenase, EC 1.4.1.20, 1.4.1.9
   H2O + L-Isoleucine + NAD+ <-> H+ + NADH + Ammonium + R 2 Oxo 3 methylpentanoate  (cytosol)

5. 2 3 diketo 5 methylthiopentyl 1 phosphate enolase, EC 3.1.3.77, 5.3.2.5
   2,3-diketo-5-methylthio-1-phosphopentane <-> H+ + 2 hydroxy 3 keto 5 methylthiopentenyl 1 phosphate  (cytosol)
   Genes: LFTS_RS05410

6. 2 hydroxy 3 keto 5 methylthiopentenyl 1 phosphate phophatase
   H2O + 2 hydroxy 3 keto 5 methylthiopentenyl 1 phosphate -> H+ + Phosphate + 1 2 dihydroxy 3 keto 5 methylthiopentene  (cytosol)
   Genes: LFTS_RS05405

7. Imidazole glycerol 3 phosphate synthase, EC 2.4.2.-, 4.1.3.-, 4.3.2.
   L-Glutamine + 5-[(5-phospho-1-deoxyribulos-1-ylamino)methylideneamino]-1-(5-phosphoribosyl)imidazole-4-carboxamide -> 5-Amino-1-(5-Phospho-D-ribosyl)imidazole-4-carboxamide + D-erythro-1-(Imidazol-4-yl)glycerol 3-phosphate + L-Glutamate + 2 H+  (cytosol)
   Genes: WP_014961922.1

8. Histidinol phosphate transaminase, EC 2.6.1.9
   L-Glutamate + 3-(Imidazol-4-yl)-2-oxopropyl phosphate -> 2-Oxoglutarate + H+ + L-Histidinol phosphate  (cytosol)
   Genes: WP_014961924.1 or WP_014961926.1

9. Phosphoribosyl AMP cyclohydrolase, EC 3.5.4.19
   H+ + H2O + 1-(5-Phosphoribosyl)-AMP -> 1-(5-Phosphoribosyl)-5-[(5-phosphoribosylamino)methylideneamino]imidazole-4-carboxamide  (cytosol)
   Genes: WP_014961921.1

10. PSP D, EC 3.1.3.3
   H2O + D-O-Phosphoserine -> Phosphate + D-Serine  (cytosol)

11. 2 keto 4 methylthiobutyrate transamination
   L-Aspartate + 2-keto-4-methylthiobutyrate -> L-Methionine + Oxaloacetate  (cytosol)